A KEGG organism pathway
Organism: Candidatus Contubernalis alkaliaceticus (Prokaryotes > Bacteria > other Bacillota > Contubernalis)
Derived from the reference map by orthology, which does not show that the pathway is active here.

Interactions and regulation (reference wiring, genes placed by orthology)
* HUE98_06520 [cheA] activates HUE98_06525 [cheY] and HUE98_06540 [cheB]/HUE98_01250 [cheBR]/HUE98_03280 [cheBR] by phosphorylation.
* HUE98_06540 [cheB]/HUE98_01250 [cheBR]/HUE98_03280 [cheBR] activates and inhibits HUE98_00290 [mcp]/HUE98_05705 [mcp]/HUE98_05715 [mcp] by demethylation.
* HUE98_00290 [mcp]/HUE98_05705 [mcp]/HUE98_05715 [mcp] activates the complex of HUE98_05710 [cheW]/HUE98_06515 [cheW] + HUE98_06520 [cheA].
* HUE98_06525 [cheY] acts indirectly on the complex of fliY/HUE98_06415 [fliN]/HUE98_06505 [fliN] + fliM + fliG.
* HUE98_06525 [cheY] dissociates from HUE98_06530 [cheC].
* HUE98_06530 [cheC] binds HUE98_06535 [cheD].
* HUE98_06535 [cheD] activates HUE98_00290 [mcp]/HUE98_05705 [mcp]/HUE98_05715 [mcp].
* The complex of fliY/HUE98_06415 [fliN]/HUE98_06505 [fliN] + fliM + fliG acts indirectly on the complex of HUE98_06400 [motA] + HUE98_06405 [motB].
* HUE98_06545 [cheR]/HUE98_01250 [cheBR]/HUE98_03280 [cheBR] activates and inhibits HUE98_00290 [mcp]/HUE98_05705 [mcp]/HUE98_05715 [mcp] by methylation.
* fliY/HUE98_06415 [fliN]/HUE98_06505 [fliN] inhibits HUE98_06525 [cheY] by dephosphorylation.
* D-Ribose activates HUE98_01480 [rbsB]/HUE98_01445 [rbsB].

Genes
* HUE98_00290: cache domain-containing protein [K03406]
* HUE98_05705: methyl-accepting chemotaxis protein [K03406]
* HUE98_05715: methyl-accepting chemotaxis protein [K03406]
* HUE98_01480: substrate-binding domain-containing protein [K10439]
* HUE98_01445: sugar ABC transporter substrate-binding protein [K10439]
* HUE98_06520: chemotaxis protein CheA [K03407; EC 2.7.13.3]
* HUE98_05710: chemotaxis protein CheW [K03408]
* HUE98_06515: chemotaxis protein CheW [K03408]
* HUE98_06525: response regulator [K03413]
* HUE98_06530: chemotaxis protein CheC [K03410]
* HUE98_06540: chemotaxis response regulator protein-glutamate methylesterase [K03412; EC 3.1.1.61, 3.5.1.44]
* HUE98_01250: PAS domain-containing protein [K13924; EC 2.1.1.80, 3.1.1.61]
* HUE98_03280: PAS domain-containing protein [K13924; EC 2.1.1.80, 3.1.1.61]
* HUE98_06535: chemotaxis protein CheD [K03411; EC 3.5.1.44]
* HUE98_06545: protein-glutamate O-methyltransferase CheR [K00575; EC 2.1.1.80]
* fliG (HUE98_06360): flagellar motor switch protein FliG [K02410]
* fliM (HUE98_06500): flagellar motor switch protein FliM [K02416]
* HUE98_06415: FliM/FliN family flagellar motor switch protein [K02417]
* HUE98_06505: FliM/FliN family flagellar motor switch protein [K02417]
* fliY (HUE98_06510): flagellar motor switch phosphatase FliY [K02417]
* HUE98_06400: MotA/TolQ/ExbB proton channel family protein [K02556]
* HUE98_06405: OmpA family protein [K02557]

This pathway is Bacterial chemotaxis - Candidatus Contubernalis alkaliaceticus.
KEGG pathway calk02030
Class: Cellular Processes > Cell motility
